Phospholipid metabolism in Spirosoma endbachense

Class: Lipid metabolism. Proteins placed by automatic annotation (unreviewed entries).

Member: acyl phosphate:glycerol-3-phosphate acyltransferase (EC 2.3.1.275). Genes: plsY (GJR95_25285, A0A6P1VZ99)
  an acyl phosphate + sn-glycerol 3-phosphate = a 1-acyl-sn-glycero-3-phosphate + phosphate [RHEA:34075]
Member: phosphate acyltransferase (EC 2.3.1.274). Genes: plsX (GJR95_27670, A0A6P1W3G7)
  a fatty acyl-[ACP] + phosphate = an acyl phosphate + holo-[ACP] [RHEA:42292]
